L-leucine biosynthesis in Komagataella pastoris

Class: Amino-acid biosynthesis. Proteins placed by automatic annotation (unreviewed entries).

Sub-pathway: L-leucine from 3-methyl-2-oxobutanoate
Step 2 of 4: 3-isopropylmalate dehydratase (EC 4.2.1.33). Genes: LEU1 (ATY40_BA7502816, A0A1B2JBS3)
  (2R,3S)-3-isopropylmalate = (2S)-2-isopropylmalate [RHEA:32287]
Step 3 of 4: 3-isopropylmalate dehydrogenase (EC 1.1.1.85). Genes: LEU2 (ATY40_BA7500028, A0A1B2J8S9)
  (2R,3S)-3-isopropylmalate + NAD(+) = 4-methyl-2-oxopentanoate + CO2 + NADH [RHEA:32271]
